A KEGG organism pathway
Organism: Nocardiopsis gilva (Prokaryotes > Bacteria > Actinomycetota > Nocardiopsis)
Derived from the reference map by orthology, which does not show that the pathway is active here.

Reactions:
L-Tyrosine <=> 3-(4-Hydroxyphenyl)pyruvate. L-Tyrosine + 2-Oxoglutarate <=> 3-(4-Hydroxyphenyl)pyruvate + L-Glutamate (R00734, EC 2.6.1.1, 2.6.1.9). Catalysed by aspartate aminotransferase: CDO52_21280, CDO52_25310; histidinol-phosphate aminotransferase: hisC (CDO52_01125), CDO52_20515, CDO52_12330.
3-(4-Hydroxyphenyl)pyruvate => 3-Dimethylallyl-4-hydroxyphenylpyruvate. 3-(4-Hydroxyphenyl)pyruvate + Dimethylallyl diphosphate <=> 3-Dimethylallyl-4-hydroxyphenylpyruvate + Diphosphate (R06757, EC 2.5.1.111). Catalysed by 4-hydroxyphenylpyruvate 3-dimethylallyltransferase: CDO52_02230.
3-Dimethylallyl-4-hydroxyphenylpyruvate => 3-Dimethylallyl-4-hydroxymandelic acid. 3-Dimethylallyl-4-hydroxyphenylpyruvate + Oxygen <=> 3-Dimethylallyl-4-hydroxymandelic acid + CO2 (R06758, EC 1.13.11.83). Catalysed by 4-hydroxy-3-prenylphenylpyruvate oxygenase / 4-hydroxy-3-prenylbenzoate synthase: CDO52_02235.
3-Dimethylallyl-4-hydroxymandelic acid => 3-Dimethylallyl-4-hydroxybenzoate. 3-Dimethylallyl-4-hydroxymandelic acid + Oxygen <=> 3-Dimethylallyl-4-hydroxybenzoate + CO2 + H2O (R06759, EC 1.13.12.23). Catalysed by 4-hydroxy-3-prenylphenylpyruvate oxygenase / 4-hydroxy-3-prenylbenzoate synthase: CDO52_02235.
3-Dimethylallyl-4-hydroxybenzoate + 3-Amino-4,7-dihydroxy-8-chlorocoumarin => Chlorobiocic acid. 3-Amino-4,7-dihydroxy-8-chlorocoumarin + 3-Dimethylallyl-4-hydroxybenzoate <=> Chlorobiocic acid (R06776). Catalysed by 8-demethylnovobiocic acid synthase: CDO52_02200.
Chlorobiocic acid + dTDP-5-dimethyl-L-lyxose => Novclobiocin 105. Chlorobiocic acid + dTDP-5-dimethyl-L-lyxose <=> Novclobiocin 105 + dTDP (R06773). Catalysed by L-demethylnoviosyl transferase: CDO52_02205.
Novclobiocin 105 => Novclobiocin 104. Novclobiocin 105 + S-Adenosyl-L-methionine <=> Novclobiocin 104 + S-Adenosyl-L-homocysteine (R06774). Catalysed by demethyldecarbamoylnovobiocin O-methyltransferase: CDO52_02225.
3-Dimethylallyl-4-hydroxybenzoate + 3-Amino-4,7-dihydroxycoumarin => 8-Demethylnovobiocic acid. ATP + 3-Dimethylallyl-4-hydroxybenzoate + 3-Amino-4,7-dihydroxycoumarin <=> AMP + Diphosphate + 8-Demethylnovobiocic acid (R10453, EC 6.3.1.15). Catalysed by 8-demethylnovobiocic acid synthase: CDO52_02200.
Novobiocic acid + dTDP-5-dimethyl-L-lyxose => Demethyldecarbamoylnovobiocin. Novobiocic acid + dTDP-5-dimethyl-L-lyxose <=> Demethyldecarbamoylnovobiocin + dTDP (R06770, EC 2.4.1.302). Catalysed by L-demethylnoviosyl transferase: CDO52_02205.
Demethyldecarbamoylnovobiocin => Decarbamoylnovobiocin. Demethyldecarbamoylnovobiocin + S-Adenosyl-L-methionine <=> Decarbamoylnovobiocin + S-Adenosyl-L-homocysteine (R06771, EC 2.1.1.285). Catalysed by demethyldecarbamoylnovobiocin O-methyltransferase: CDO52_02225.
Decarbamoylnovobiocin => Novobiocin. Decarbamoylnovobiocin + Carbamoyl phosphate <=> Novobiocin + Orthophosphate (R06772, EC 2.1.3.12). Catalysed by decarbamoylnovobiocin carbamoyltransferase: CDO52_02210.
L-Tyrosine => L-Tyrosyl-[pcp]. L-Tyrosine + Peptidyl-carrier protein + ATP <=> L-Tyrosyl-[pcp] + AMP + Diphosphate (R06751). Catalysed by novobiocin biosynthesis protein NovH: CDO52_02180.
L-Tyrosyl-[pcp] => beta-Hydroxy-L-tyrosyl-[pcp]. L-Tyrosyl-[pcp] + Oxygen <=> beta-Hydroxy-L-tyrosyl-[pcp] + H2O (R06752). Catalysed by novobiocin biosynthesis protein NovI: CDO52_02185.
beta-Hydroxy-L-tyrosyl-[pcp] <=> beta-Keto-L-tyrosyl-[pcp] (R06753). Catalysed by novobiocin biosynthesis protein NovJ: CDO52_02190; novobiocin biosynthesis protein NovK: CDO52_02195.
3-Methylpyrrole-2,4-dicarboxylic acid + 3-Amino-4,7-dihydroxycoumarin => 5-[[(4,7-Dihydroxy-2-oxo-2H-1-benzopyran-3-yl)amino]carbonyl]-4-methyl-1H-pyrrole-3-carboxylate. 3-Methylpyrrole-2,4-dicarboxylic acid + 3-Amino-4,7-dihydroxycoumarin + ATP <=> 5-[[(4,7-Dihydroxy-2-oxo-2H-1-benzopyran-3-yl)amino]carbonyl]-4-methyl-1H-pyrrole-3-carboxylate + AMP + Diphosphate (R06777). Catalysed by 8-demethylnovobiocic acid synthase: CDO52_02200.
5-[[(4,7-Dihydroxy-2-oxo-2H-1-benzopyran-3-yl)amino]carbonyl]-4-methyl-1H-pyrrole-3-carboxylate + 3-Amino-4,7-dihydroxycoumarin => Coumermic acid. 5-[[(4,7-Dihydroxy-2-oxo-2H-1-benzopyran-3-yl)amino]carbonyl]-4-methyl-1H-pyrrole-3-carboxylate + 3-Amino-4,7-dihydroxycoumarin + ATP + 2 S-Adenosyl-L-methionine <=> Coumermic acid + AMP + Diphosphate + 2 S-Adenosyl-L-homocysteine (R06778). Catalysed by 8-demethylnovobiocic acid synthase: CDO52_02200.
Coumermic acid + dTDP-5-dimethyl-L-lyxose => Coumermycin D. Coumermic acid + 2 dTDP-5-dimethyl-L-lyxose + 2 S-Adenosyl-L-methionine <=> Coumermycin D + 2 dTDP + 2 S-Adenosyl-L-homocysteine (R06767). Catalysed by L-demethylnoviosyl transferase: CDO52_02205; demethyldecarbamoylnovobiocin O-methyltransferase: CDO52_02225.

The pathway described above: Novobiocin biosynthesis - Nocardiopsis gilva
KEGG pathway ngv00401
Class: Metabolism > Biosynthesis of other secondary metabolites
